NADH dehydrogenase in Colwellia psychrerythraea 34H BAA-681

Genome GCF_000012325.1 (Gammaproteobacteria); 4 of 15 orthologous groups present.

- NuoL, Membrane H+-translocase/NADH:ubiquinone oxidoreductase subunit 5 (chain L)/Multisubunit Na+/H+ antiporter, MnhA subunit (COG1009; EC 7.1.1.2): CPS_RS17085 (WP_011044567.1, 930 aa)
  a ubiquinone + NADH + 5 H(+)(in) = a ubiquinol + NAD(+) + 4 H(+)(out)
- NuoI, Formate hydrogenlyase subunit 6/NADH:ubiquinone oxidoreductase 23 kD subunit (chain I) (COG1143; EC 7.1.1.2): CPS_RS05355 (WP_011042038.1, 81 aa)
  a ubiquinone + NADH + 5 H(+)(in) = a ubiquinol + NAD(+) + 4 H(+)(out)
- NuoF, NADH:ubiquinone oxidoreductase, NADH-binding 51 kD subunit (chain F) (COG1894; EC 7.1.1.2): CPS_RS09140 (WP_011042879.1, 534 aa), CPS_RS17995 (WP_011044767.1, 537 aa)
  a ubiquinone + NADH + 5 H(+)(in) = a ubiquinol + NAD(+) + 4 H(+)(out)
- NuoE, NADH:ubiquinone oxidoreductase 24 kD subunit (chain E) (COG1905; EC 7.1.1.2): CPS_RS09135 (WP_011042878.1, 168 aa), CPS_RS17990 (WP_011044766.1, 163 aa)
  a ubiquinone + NADH + 5 H(+)(in) = a ubiquinol + NAD(+) + 4 H(+)(out)
Not found in this genome: NuoB (COG0377), NuoD (COG0649), NuoK (COG0713), NuoA (COG0838), NuoJ (COG0839), NuoC (COG0852), NuoH (COG1005), NuoN (COG1007), NuoM (COG1008), NuoG (COG1034), NDUFA12 (COG3761)
